A KEGG organism pathway
Organism: Zobellella sp. DQSA1 (Prokaryotes > Bacteria > other Gammaproteobacteria > Zobellella)
The steps and any description are KEGG's general ones. This genome's genes are matched to them by orthology.
Only part of this genome's gene assignments is listed here.

[Interactions and regulation (reference wiring, genes placed by orthology)]
lpxA activates KDO2-lipid A.

[Genes]
lpxA (ACEVBK_13615): UDP-N-acetylglucosamine acyltransferase [K00677; EC 2.3.1.129]
ACEVBK_15645: N-acetylmuramoyl-L-alanine amidase [K01448; EC 3.5.1.28]

Name of this pathway: Cationic antimicrobial peptide (CAMP) resistance - Zobellella sp. DQSA1
KEGG pathway zob01503
Class: Human Diseases > Drug resistance: antimicrobial
